Organism: Rubinisphaera brasiliensis DSM 5305, genome GCF_000165715.2 (Planctomycetota); 4 of 11 orthologous groups of one pathway present.

- SsnA, Cytosine deaminase (COG0402; EC 3.5.4.1): PLABR_RS08945 (WP_013628114.1, 403 aa)
- NrdB, Ribonucleotide reductase beta subunit (COG0208; EC 1.17.4.1): PLABR_RS21750 (WP_013630615.1, 353 aa)
- NrdA, Ribonucleotide reductase alpha subunit (COG0209; EC 1.17.4.1): PLABR_RS21740 (WP_013630613.1, 953 aa)
- URH1, Pyrimidine-specific ribonucleoside hydrolase (COG1957; EC 3.2.2.8): PLABR_RS00100 (WP_013626396.1, 324 aa), PLABR_RS15885 (WP_013629474.1, 350 aa), PLABR_RS15890 (WP_013629475.1, 384 aa), PLABR_RS15915 (WP_013629480.1, 349 aa), PLABR_RS15920 (WP_218916458.1, 332 aa)
Not found in this genome: Cdd (COG0295), Upp (COG0035), PyrR (COG2065), Udk (COG0572), DeoA (COG0213), Tdk (COG1435), Udp (COG2820)

Pathway or system: Pyrimidine salvage.
